Pathway: Starch and sucrose metabolism - Streptomyces nigra
KEGG pathway snz00500
Organism: Streptomyces nigra (Prokaryotes > Bacteria > Actinomycetota > Streptomyces)
Genes are placed on KEGG's reference pathway by orthology. The organism may not use every step.
Only part of this genome's gene assignments is listed here.
Class: Metabolism > Carbohydrate metabolism

## Trehalose biosynthesis, D-glucose-1P => trehalose (module M00565, partly present)
Step 1: D-Glucose 1-phosphate => ADP-glucose. ATP + D-Glucose 1-phosphate <=> Diphosphate + ADP-glucose (R00948, EC 2.7.7.27). Catalysed by glucose-1-phosphate adenylyltransferase: glgC (DC008_30470).
Step 2: ADP-glucose => Amylose. Reaction R02421.
Step 3: Amylose <=> Starch (R02110, EC 2.4.1.18). Catalysed by 1,4-alpha-glucan branching enzyme: DC008_24380, DC008_31995.
Step 4: Starch => Maltodextrin. Starch + n H2O <=> (n+1) Maltodextrin (R11261, EC 3.2.1.68). Catalysed by isoamylase: glgX (DC008_24470), glgX (DC008_27375), glgX (DC008_32025).
Step 5: Maltodextrin <=> 1-alpha-D-[(1->4)-alpha-D-Glucosyl](n-1)-alpha-D-glucopyranoside (R01824, EC 5.4.99.15). Catalysed by (1->4)-alpha-D-glucan 1-alpha-D-glucosylmutase: treY (DC008_27370).
Step 6: 1-alpha-D-[(1->4)-alpha-D-Glucosyl](n-1)-alpha-D-glucopyranoside => alpha,alpha-Trehalose. 1-alpha-D-[(1->4)-alpha-D-Glucosyl](n-1)-alpha-D-glucopyranoside + H2O <=> alpha,alpha-Trehalose + Maltodextrin (R11256, EC 3.2.1.141). Catalysed by maltooligosyltrehalose trehalohydrolase: treZ (DC008_27345).

## Glycogen degradation, glycogen => glucose-6P (module M00855, partly present)
Step 1: Starch => D-Glucose 1-phosphate. Starch + Orthophosphate <=> Amylose + D-Glucose 1-phosphate (R02111, EC 2.4.1.1). Catalysed by glycogen phosphorylase: DC008_24405.
Step 2: D-Glucose 1-phosphate <=> D-Glucose 6-phosphate (R08639, EC 5.4.2.2). Catalysed by phosphoglucomutase: DC008_33070.

## Further reactions
D-Glucose 1-phosphate => UDP-glucose. UTP + D-Glucose 1-phosphate <=> Diphosphate + UDP-glucose (R00289, EC 2.7.7.9). Catalysed by UTP--glucose-1-phosphate uridylyltransferase: galU (DC008_14470).
D-Glucose => D-Glucose 6-phosphate. ATP + D-Glucose <=> ADP + D-Glucose 6-phosphate (R00299, EC 2.7.1.2). Catalysed by glucokinase: DC008_03555, DC008_09030, DC008_15485, DC008_28090.
D-Glucose 6-phosphate <=> D-Fructose 6-phosphate (R00771, EC 5.3.1.9). Catalysed by glucose-6-phosphate isomerase: DC008_07965, DC008_29110.
UDP-glucose + D-Glucose 6-phosphate => alpha,alpha'-Trehalose 6-phosphate. UDP-glucose + alpha-D-Glucose 6-phosphate <=> UDP + alpha,alpha'-Trehalose 6-phosphate (R02737, EC 2.4.1.15). Catalysed by trehalose 6-phosphate synthase: DC008_15465.
alpha,alpha'-Trehalose 6-phosphate => alpha,alpha-Trehalose. alpha,alpha'-Trehalose 6-phosphate + H2O <=> alpha,alpha-Trehalose + Orthophosphate (R02778, EC 3.1.3.12). Catalysed by trehalose 6-phosphate phosphatase: otsB (DC008_15470).
alpha,alpha-Trehalose => alpha,alpha'-Trehalose 6-phosphate. alpha,alpha-Trehalose + Protein N(pi)-phospho-L-histidine <=> alpha,alpha'-Trehalose 6-phosphate + Protein histidine (R02780, EC 2.7.1.201). Catalysed by sugar PTS system EIIA component: DC008_04990.
D-Glucose 1-phosphate + ADP-glucose => alpha-Maltose 1-phosphate. ADP-glucose + D-Glucose 1-phosphate <=> ADP + alpha-Maltose 1-phosphate (R11530, EC 2.4.1.342). Catalysed by alpha-maltose-1-phosphate synthase: DC008_30465.
alpha-Maltose 1-phosphate => Amylose. alpha-Maltose 1-phosphate + Amylose(n) <=> Orthophosphate + Amylose(n+2) (R09994, EC 2.4.99.16). Catalysed by starch synthase (maltosyl-transferring): DC008_24395, DC008_32010.
Cellulose => Cellobiose. Cellulose + H2O <=> Cellulose + Cellobiose (R02886, EC 3.2.1.91). Catalysed by cellulose 1,4-beta-cellobiosidase: DC008_26025.
Cellobiose => D-Glucose. Cellobiose + H2O <=> 2 D-Glucose (R00306, EC 3.2.1.21). Catalysed by beta-glucosidase: DC008_10225; beta-glucosidase: DC008_10845, DC008_12355, DC008_28960, DC008_33230, DC008_33550.
6-Phospho-beta-D-glucosyl-(1,4)-D-glucose => D-Glucose 6-phosphate + D-Glucose. 6-Phospho-beta-D-glucosyl-(1,4)-D-glucose + H2O <=> D-Glucose + D-Glucose 6-phosphate (R00839, EC 3.2.1.86). Catalysed by 6-phospho-beta-glucosidase: DC008_11690, DC008_29185.
Cellulose => Cellodextrin. Cellulose + H2O <=> Cellulose + Cellodextrin (R11307, EC 3.2.1.4). Catalysed by endoglucanase: DC008_03420, DC008_05305, DC008_12555.
Cellodextrin => Cellobiose + D-Glucose. Cellodextrin + (n-2) H2O <=> (n-2) D-Glucose + Cellobiose (R02887, EC 3.2.1.21). Catalysed by beta-glucosidase: DC008_10225; beta-glucosidase: DC008_10845, DC008_12355, DC008_28960, DC008_33230, DC008_33550.
Cellodextrin <=> Cellobiose (R11308, EC 3.2.1.4, 3.2.1.91). Catalysed by endoglucanase: DC008_03420, DC008_05305, DC008_12555; cellulose 1,4-beta-cellobiosidase: DC008_26025.
Starch <=> Dextrin + Maltose (R02112, EC 3.2.1.1). Catalysed by alpha-amylase: DC008_09475; maltose alpha-D-glucosyltransferase / alpha-amylase: treS (DC008_32005).
Maltose => D-Glucose. Maltose + H2O <=> 2 D-Glucose (R00028, EC 3.2.1.20). Catalysed by alpha-glucosidase: DC008_01130, DC008_05010, DC008_07940, DC008_09480, DC008_18095, DC008_29285.
Maltose <=> alpha,alpha-Trehalose (R01557, EC 5.4.99.16). Catalysed by maltose alpha-D-glucosyltransferase / alpha-amylase: treS.
Maltose => Maltose 6'-phosphate. Protein N(pi)-phospho-L-histidine + Maltose <=> Protein histidine + Maltose 6'-phosphate (R04111, EC 2.7.1.208). Catalysed by sugar PTS system EIIA component: DC008_04990.
Maltose => alpha-Maltose 1-phosphate. ATP + Maltose <=> ADP + alpha-Maltose 1-phosphate (R09945, EC 2.7.1.175). Catalysed by maltokinase: DC008_24385, DC008_32000.
Maltodextrin => Maltose. Maltodextrin + H2O <=> Maltose (R11262, EC 3.2.1.1). Catalysed by alpha-amylase: DC008_09475; maltose alpha-D-glucosyltransferase / alpha-amylase: treS.
Sucrose => D-Glucose + D-Fructose. Sucrose + H2O <=> D-Fructose + D-Glucose (R00801, EC 3.2.1.20). Catalysed by alpha-glucosidase: DC008_01130, DC008_05010, DC008_07940, DC008_09480, DC008_18095, DC008_29285.
D-Fructose => D-Fructose 6-phosphate. ATP + D-Fructose <=> ADP + D-Fructose 6-phosphate (R00760, EC 2.7.1.4). Catalysed by fructokinase: DC008_08035.
Sucrose => Sucrose 6-phosphate. Sucrose + Protein N(pi)-phospho-L-histidine <=> Sucrose 6-phosphate + Protein histidine (R00811, EC 2.7.1.211). Catalysed by sucrose PTS system EIIBCA or EIIBC component: DC008_01355.
beta-D-Glucoside => D-Glucose. beta-D-Glucoside + H2O <=> D-Glucose + ROH (R03527, EC 3.2.1.21). Catalysed by beta-glucosidase: DC008_10225; beta-glucosidase: DC008_10845, DC008_12355, DC008_28960, DC008_33230, DC008_33550.
